A KEGG organism pathway
Organism: Sturnus vulgaris (common starling) (Eukaryotes > Animals > Birds > Passeriformes)
The steps and any description are KEGG's general ones. This genome's genes are matched to them by orthology.

[Interactions and regulation (reference wiring, genes placed by orthology)]
CDH1 activates CTNNB1.
CTNNB1 is linked to CTNNA2/CTNNA3/CTNNA1 and ARHGAP10 (relation type not given).
ARHGAP10 activates ACTB/ACTG1/106861064 [ACTB_G1].
CBL ubiquitinates MET.
MET phosphorylates GAB1.
GAB1 activates PIK3R3 group (PIK3R3, PIK3R1, PIK3R2, PIK3CB, PIK3CA, PIK3CD) and CRK/CRKL.
PIK3R3 group activates CDC42.
CDC42 activates WASL.
WASL activates ACTR2 group (ACTR2, ACTR3, ACTR3B, ARPC5L, ARPC5, ARPC4, ARPC3, ARPC1A, ARPC1B, ARPC2).
ACTR2 group activates ACTB/ACTG1/106861064 [ACTB_G1].
CRK/CRKL activates DOCK1.
DOCK1 activates RAC1.
RAC1 activates WASF1/WASF2.
WASF1/WASF2 activates ACTR2 group.
SRC activates CTTN/HCLS1 and PTK2.
CTTN/HCLS1 activates DNM1/DNM3/DNM2.
PTK2 activates BCAR1.
BCAR1 phosphorylates PXN.
PXN activates ACTB/ACTG1/106861064 [ACTB_G1].
FN1 activates ITGB1.
ITGB1 activates ILK.
ILK phosphorylates PXN.
ARHGEF26 activates RHOG/106853702 [RHOG].
RHOG/106853702 [RHOG] activates ELMO1/ELMO2/ELMO3.
ELMO1/ELMO2/ELMO3 activates DOCK1.
RHOA activates ACTB/ACTG1/106861064 [ACTB_G1].
VCL activates ACTB/ACTG1/106861064 [ACTB_G1].

[Genes]
PIK3CB (106849578): phosphatidylinositol 4,5-bisphosphate 3-kinase catalytic subunit beta isoform [K00922; EC 2.7.1.153]
PIK3CA (106850308): phosphatidylinositol 4,5-bisphosphate 3-kinase catalytic subunit alpha isoform [K00922; EC 2.7.1.153]
PIK3CD (106858869): phosphatidylinositol 4,5-bisphosphate 3-kinase catalytic subunit delta isoform isoform X1 [K00922; EC 2.7.1.153]
DNM1 (106851318): dynamin-1 isoform X1 [K01528; EC 3.6.5.5]
DNM3 (106852274): dynamin-3 [K01528; EC 3.6.5.5]
CTNNB1 (106854465): catenin beta-1 [K02105]
PIK3R3 (106850601): phosphatidylinositol 3-kinase regulatory subunit gamma isoform X1 [K02649]
PIK3R1 (106856206): phosphatidylinositol 3-kinase regulatory subunit alpha isoform X1 [K02649]
PIK3R2 (106857134): phosphatidylinositol 3-kinase regulatory subunit beta [K02649]
RAC1 (106849088): ras-related C3 botulinum toxin substrate 1 isoform X1 [K04392]
CDC42 (106856405): cell division control protein 42 homolog [K04393]
CRK (106853379): C-crk adapter molecule crk [K04438]
CRKL (106864944): C-crk adapter molecule crk [K04438]
RHOA (106849172): transforming protein RhoA [K04513]
CLTA (106859666): clathrin light chain A [K04644]
CLTB (106852997): clathrin light chain B isoform X1 [K04645]
CLTC (106853313): clathrin heavy chain 1 [K04646]
CLTCL1 (106864868): clathrin heavy chain 2 isoform X1 [K04646]
CBL (106858164): E3 ubiquitin-protein ligase CBL [K04707; EC 2.3.2.27]
MET (106862903): hepatocyte growth factor receptor isoform X1 [K05099; EC 2.7.10.1]
CDH1 (106861285): cadherin-1 [K05689]
CTNNA2 (106853138): catenin alpha [K05691]
CTNNA3 (106857328): catenin alpha [K05691]
CTNNA1 (106861316): catenin alpha [K05691]
ACTB (106849796): actin, cytoplasmic 1 [K05692]
ACTG1 (106859911): actin, cytoplasmic 2 [K05692]
106861064: actin, cytoplasmic type 5 [K05692]
VCL (106855304): vinculin [K05700]
SRC (106857764): proto-oncogene tyrosine-protein kinase Src [K05704; EC 2.7.10.2]
FN1 (106856555): fibronectin isoform X1 [K05717]
ITGB1 (106855573): integrin beta-1 [K05719]
PTK2 (106862603): focal adhesion kinase 1 isoform X1 [K05725; EC 2.7.10.2]
BCAR1 (106855836): breast cancer anti-estrogen resistance 1 [K05726]
WASF2 (106861883): WAS protein family, member 2 [K05748]
WASF1 (106855007): WAS protein family, member 1 [K05753]
ARPC5L (106855362): actin-related protein 2/3 complex subunit 5-like protein [K05754]
ARPC5 (106859455): actin-related protein 2/3 complex subunit 5 [K05754]
ARPC4 (106850870): actin-related protein 2/3 complex subunit 4 [K05755]
ARPC3 (106852370): actin-related protein 2/3 complex subunit 3 [K05756]
ARPC1A (106849850): actin-related protein 2/3 complex subunit 1A [K05757]
ARPC1B (106849862): actin-related protein 2/3 complex subunit 1B [K05757]
ARPC2 (106860288): actin-related protein 2/3 complex subunit 2 [K05758]
PXN (106864898): paxillin [K05760]
CTTN (106854738): cortactin [K06106]
HCLS1 (106862035): cortactin [K06106]
ILK (106861767): integrin-linked protein kinase [K06272; EC 2.7.11.1]
CAV1 (106863114): caveolin-1 [K06278]
SHC1 (106863386): SHC-transforming protein 1 [K06279]
106853702: rho-related GTP-binding protein RhoG-like [K07863]
RHOG (106861766): rho-related GTP-binding protein RhoG [K07863]
GAB1 (106854837): GRB2-associated-binding protein 1 [K09593]
ELMO1 (106859537): engulfment and cell motility protein 1 isoform X1 [K12366]
CAV2 (106863115): caveolin-2 [K12958]
CAV3 (106850464): caveolin-3 [K12959]
DOCK1 (106855167): dedicator of cytokinesis protein 1 [K13708]
MAD2L2 (106856431): mitotic spindle assembly checkpoint protein MAD2B [K13728]
ARHGAP10 (106855688): Rho GTPase-activating protein 10 [K13736]
CD2AP (106851175): CD2-associated protein [K13738]
ARHGEF26 (106859118): rho guanine nucleotide exchange factor 26 [K13744]
SEPTIN3 (106856889): septin 3/9/12 [K16938]
SEPTIN9 (106858404): septin 3/9/12 [K16938]
SEPTIN12 (106860590): septin 3/9/12 [K16938]
SEPTIN8 (106853869): septin 6/8/11 [K16939]
SEPTIN11 (106858332): septin 6/8/11 [K16939]
SEPTIN6 (106859439): septin 6/8/11 [K16939]
SEPTIN2 (106849642): septin 2 [K16942]
106864846: septin 2 [K16942]
ACTR2 (106863644): actin-related protein 2 [K17260]
SHC2 (106857053): SHC-transforming protein 2 [K17447]
SHC3 (106848871): SHC-transforming protein 3 [K17448]
SHC4 (106860078): SHC-transforming protein 4 [K17449]
ACTR3 (106849918): actin-related protein 3 [K18584]
ACTR3B (106850700): actin-related protein 3B [K18584]
ELMO2 (106860872): engulfment and cell motility protein 2 [K18985]
ELMO3 (106855796): engulfment and cell motility protein 3 [K19241]
DNM2 (106863691): dynamin-2 [K23484; EC 3.6.5.5]
WASL (106854070): neural Wiskott-Aldrich syndrome protein isoform X1 [K23612]

This pathway is Bacterial invasion of epithelial cells - Sturnus vulgaris (common starling).
KEGG pathway svg05100
Class: Human Diseases > Infectious disease: bacterial
